Myo-inositol biosynthesis in Hesseltinella vesiculosa

Class: Polyol metabolism. Proteins placed by automatic annotation (unreviewed entries).

Sub-pathway: myo-inositol from D-glucose 6-phosphate
Step 1 of 2: inositol-3-phosphate synthase (EC 5.5.1.4). Genes: DM01DRAFT_1298907 (A0A1X2GW79)
  D-glucose 6-phosphate = 1D-myo-inositol 3-phosphate [RHEA:10716]
Step 2 of 2: inositol-phosphate phosphatase (EC 3.1.3.25). Genes: DM01DRAFT_240736 (A0A1X2G9A4)
  a myo-inositol phosphate + H2O = myo-inositol + phosphate [RHEA:24056]
